Organism: Hymenobacter coccineus. Proteins placed by automatic annotation (unreviewed entries).

Sub-pathway: D-alanine from L-alanine
Step 1 of 1: alanine racemase (EC 5.1.1.1). Genes: BEN49_24320 (A0A1G1TG31)
  L-alanine = D-alanine [RHEA:20249]

Pathway: D-alanine biosynthesis (amino-acid biosynthesis) in Hymenobacter coccineus.
